# Protein processing in endoplasmic reticulum - Nitrosospira multiformis
KEGG pathway nmu04141
Organism: Nitrosospira multiformis (Prokaryotes > Bacteria > Betaproteobacteria > Nitrosospira)
Derived from the reference map by orthology, which does not show that the pathway is active here.
Class: Genetic Information Processing > Folding, sorting and degradation

## Genes
- Nmul_A1109: heat shock protein Hsp90 [K04079]
- Nmul_A1167: heat shock protein Hsp20 [K13993]
- Nmul_A1170: heat shock protein Hsp20 [K13993]
- Nmul_A1762: heat shock protein Hsp20 [K13993]
